Pentose and glucuronate interconversions in unclassified Christensenellaceae-Catabacteriaceae (metagenomic species pangenome msp_0354)
Subsystem of Gut microbiome atlas model msp_0354, a genome-scale metabolic model of unclassified Christensenellaceae-Catabacteriaceae (metagenomic species pangenome msp_0354). It holds 21 reactions.
The model file names no subsystems; reactions are grouped by the subsystem or pathway that their identifiers have in BiGG, VMH, KEGG or MetaCyc, so a group may be only a fragment of its pathway.

reaction | equation | compartment | EC | gene rule | PMID
rxn00196: 2,5-dioxopentanoate:NADP+ 5-oxidoreductase | H2O + NADP + 2,5-Dioxopentanoate -> NADPH + 2-Oxoglutarate + 2 H+ | cytosol | 1.2.1.26 | - | -
rxn01042: D-xylose:NADP+ 1-oxidoreductase | NADP + Xylose <-> NADPH + H+ + D-Xylonolactone | cytosol | 1.1.1.179 | - | -
rxn01114: ATP:D-ribulose 5-phosphotransferase | ATP + D-Ribulose -> ADP + D-Ribulose5-phosphate | cytosol | 2.7.1.16, 2.7.1.47 | - | -
rxn01199: ATP:D-xylulose 5-phosphotransferase | ATP + D-Lyxulose -> ADP + D-Xylulose5-phosphate | cytosol | 2.7.1.17 | - | -
rxn04082: L-ribulose-5-phosphate 4-epimerase | L-ribulose-5-phosphate <-> D-Xylulose5-phosphate | cytosol | 5.1.3.4 | - | -
rxn01290: L-Arabitol:NAD+ 1-oxidoreductase | NADH + H+ + L-Arabinose -> NAD + L-Lyxitol | cytosol | 1.1.1.21 | - | -
rxn01291: L-Arabitol:NADP+ 1-oxidoreductase | NADPH + H+ + L-Arabinose -> NADP + L-Lyxitol | cytosol | 1.1.1.21 | - | -
rxn01292: L-Arabinose ketol-isomerase | L-Arabinose <-> L-Ribulose | cytosol | 5.3.1.4 | - | -
rxn01763: ATP:L-ribulose 5-phosphotransferase | ATP + L-Ribulose -> ADP + L-ribulose-5-phosphate | cytosol | 2.7.1.16 | - | -
rxn01389: ATP:L-xylulose 5-phosphotransferase | ATP + L-Lyxulose -> ADP + L-Xylulose 5-phosphate | cytosol | 2.7.1.53 | - | -
rxn01390: ATP:L-rhamnulose 1-phosphotransferase | ATP + L-Lyxulose <-> ADP + L-Xylulose 1-phosphate | cytosol | 2.7.1.5 | - | -
rxn01775: D-Mannonate:NAD+ 5-oxidoreductase | NAD + D-Mannonate <-> NADH + H+ + D-Fructuronate | cytosol | 1.1.1.57 | - | -
rxn01080: D-Glucuronate ketol-isomerase | Glucuronate <-> D-Fructuronate | cytosol | 5.3.1.12 | - | -
rxn03042: 4-(4-Deoxy-alpha-D-gluc-4-enuronosyl)-D-galacturonate lyase | 4-(4-Deoxy-alpha-D-gluc-4-enuronosyl)-D-galacturonate -> 2 5-Dehydro-4-deoxy-D-glucuronate | cytosol | 4.2.2.6 | - | -
rxn03043: 5-Dehydro-4-deoxy-D-glucuronate ketol-isomerase | 5-Dehydro-4-deoxy-D-glucuronate <-> 2,5-Diketo-3-deoxy-D-gluconate | cytosol | 5.3.1.17 | - | -
rxn01124: 2-Dehydro-3-deoxy-D-gluconate:NAD+ 5-oxidoreductase | NADH + H+ + 2,5-Diketo-3-deoxy-D-gluconate -> NAD + 2-keto-3-deoxygluconate | cytosol | 1.1.1.125, 1.1.1.127 | - | -
rxn03885: D-mannonate hydro-lyase | D-Mannonate -> H2O + 2-keto-3-deoxygluconate | cytosol | 4.2.1.8 | - | -
rxn04930: ATP:3-dehydro-L-gulonate 6-phosphotransferase | ATP + 3-Dehydro-L-gulonate -> ADP + 3-keto-L-gulonate-6-phosphate | cytosol | 2.7.1.53 | - | -
rxn05122 | H2O + Digalacturonate -> 2 D-Galacturonate | cytosol | 3.2.1.67 | - | -
rxn01457: D-Galacturonate ketol-isomerase | D-Galacturonate <-> D-Tagaturonate | cytosol | 5.3.1.12 | - | -
rxn06005: beta-D-Glucuronoside glucuronosohydrolase | H2O + Glucuronide -> Alcohol + Glucuronate | cytosol | 3.2.1.31 | - | -